Mannan Metabolism in Parageobacillus thermoglucosidasius DSM 2542
Subsystem of EMBL GEMs Parageobacillus thermoglucosidasius DSM 2542, a genome-scale metabolic model of Parageobacillus thermoglucosidasius DSM 2542. It holds 3 reactions and 1 gene.
The model file names no subsystems; reactions are grouped by the subsystem or pathway that their identifiers have in BiGG, VMH, KEGG or MetaCyc, so a group may be only a fragment of its pathway.

reaction | equation | compartment | EC | gene rule | PMID
MANA3: Mannase | H2O + Mannotetraose → D-Mannose + Mannotriose (beta-1,4) | cytosol | - | BCV53_RS04140 [WP_042384211_1] | -
MANA2: Mannase | H2O + Mannotriose (beta-1,4) → D-Mannose + Mannobiose (beta-1,4) | cytosol | - | BCV53_RS04140 [WP_042384211_1] | -
MANA1: Mannase | H2O + Mannobiose (beta-1,4) → 2 D-Mannose | cytosol | - | BCV53_RS04140 [WP_042384211_1] | -